One carbon pool by folate - Paenibacillus dendritiformis
KEGG pathway pdy00670
Organism: Paenibacillus dendritiformis (Prokaryotes > Bacteria > Bacilli > Paenibacillus)
Projected from a reference pathway through KEGG orthologs, so not all of it need apply to this organism.
Only part of this genome's gene assignments is listed here.
Class: Metabolism > Metabolism of cofactors and vitamins

C1-unit interconversion, prokaryotes (module M00140, complete in this genome):
1. Tetrahydrofolate <=> 5,10-Methylenetetrahydrofolate. 5,10-Methylenetetrahydrofolate + Glycine + H2O <=> Tetrahydrofolate + L-Serine (R00945, EC 2.1.2.1). Catalysed by glycine hydroxymethyltransferase: glyA (QJQ58_24625).
2. 5,10-Methylenetetrahydrofolate <=> 5,10-Methenyltetrahydrofolate. 5,10-Methylenetetrahydrofolate + NADP+ <=> 5,10-Methenyltetrahydrofolate + NADPH (R01220, EC 1.5.1.5). Catalysed by methylenetetrahydrofolate dehydrogenase (NADP+) / methenyltetrahydrofolate cyclohydrolase: folD (QJQ58_03645).
3. 5,10-Methenyltetrahydrofolate <=> 10-Formyltetrahydrofolate. 5,10-Methenyltetrahydrofolate + H2O <=> 10-Formyltetrahydrofolate + H+ (R01655, EC 3.5.4.9). Catalysed by methylenetetrahydrofolate dehydrogenase (NADP+) / methenyltetrahydrofolate cyclohydrolase: folD.
4. 10-Formyltetrahydrofolate <=> Tetrahydrofolate. Tetrahydrofolate + Formate + ATP <=> ADP + Orthophosphate + 10-Formyltetrahydrofolate (R00943, EC 6.3.4.3). Catalysed by formate--tetrahydrofolate ligase: QJQ58_20925.

Methionine degradation (module M00035, partly present):
1. L-Methionine => S-Adenosyl-L-methionine. Orthophosphate + Diphosphate + S-Adenosyl-L-methionine <=> ATP + L-Methionine + H2O (R00177, EC 2.5.1.6). Catalysed by S-adenosylmethionine synthetase: metK (QJQ58_24850).
2. S-Adenosyl-L-methionine => S-Adenosyl-L-homocysteine. Reaction R04858.
3. S-Adenosyl-L-homocysteine => L-Homocysteine. S-Adenosyl-L-homocysteine + H2O <=> Adenosine + L-Homocysteine (R00192, EC 3.13.2.1). Catalysed by adenosylhomocysteinase: QJQ58_12755.
4. L-Serine + L-Homocysteine => L-Cystathionine. Reaction R01290.

Further reactions:
* 5-Methyltetrahydrofolate <=> Tetrahydrofolate. 5-Methyltetrahydrofolate + L-Homocysteine <=> Tetrahydrofolate + L-Methionine (R00946, EC 2.1.1.13). Catalysed by 5-methyltetrahydrofolate--homocysteine methyltransferase: metH (QJQ58_04875); methionine synthase / methylenetetrahydrofolate reductase (NADH): QJQ58_12225.
* Tetrahydrofolate <=> 5,10-Methylenetetrahydrofolate. [Protein]-S8-aminomethyldihydrolipoyllysine + Tetrahydrofolate <=> Dihydrolipoylprotein + 5,10-Methylenetetrahydrofolate + Ammonia (R04125, EC 2.1.2.10). Catalysed by glycine cleavage system T protein (aminomethyltransferase): gcvT (QJQ58_10420).
* 5,10-Methylenetetrahydrofolate <=> Dihydrofolate. dUMP + 5,10-Methylenetetrahydrofolate <=> Dihydrofolate + dTMP (R02101, EC 2.1.1.45). Catalysed by thymidylate synthase: thyA (QJQ58_05040), QJQ58_25205.
* Dihydrofolate <=> Tetrahydrofolate. Tetrahydrofolate + NAD+ <=> Dihydrofolate + NADH + H+ (R00936, EC 1.5.1.3). Catalysed by dihydrofolate reductase: QJQ58_05045.
* Dihydrofolate <=> Tetrahydrofolate. Tetrahydrofolate + NADP+ <=> Dihydrofolate + NADPH + H+ (R00939, EC 1.5.1.3). Catalysed by dihydrofolate reductase: QJQ58_05045.
* 5,10-Methylenetetrahydrofolate <=> Tetrahydrofolate. 5,10-Methylenetetrahydrofolate + dUMP + NADPH + H+ <=> Tetrahydrofolate + dTMP + NADP+ (R06613, EC 2.1.1.148). Catalysed by thymidylate synthase (FAD): thyX (QJQ58_05785).
* 5,10-Methylenetetrahydrofolate => 5-Methyltetrahydrofolate. 5-Methyltetrahydrofolate + NAD+ <=> 5,10-Methylenetetrahydrofolate + NADH + H+ (R07168, EC 1.5.1.54). Catalysed by methionine synthase / methylenetetrahydrofolate reductase (NADH): QJQ58_12225.
* 5,10-Methenyltetrahydrofolate => Folinic acid. Folinic acid <=> 5,10-Methenyltetrahydrofolate + H2O (R02300, EC 2.1.2.10). Catalysed by glycine cleavage system T protein (aminomethyltransferase): gcvT.
* Folinic acid => 5,10-Methenyltetrahydrofolate. ATP + Folinic acid + H+ <=> ADP + Orthophosphate + 5,10-Methenyltetrahydrofolate (R02301, EC 6.3.3.2). Catalysed by 5-formyltetrahydrofolate cyclo-ligase: QJQ58_27225.
* 5,10-Methenyltetrahydrofolate => Tetrahydrofolate. 5'-Phosphoribosylglycinamide + 5,10-Methenyltetrahydrofolate + H2O <=> 5'-Phosphoribosyl-N-formylglycinamide + Tetrahydrofolate (R04326, EC 2.1.2.2). Catalysed by phosphoribosylglycinamide formyltransferase 1: purN (QJQ58_18445).
* 10-Formyltetrahydrofolate => Tetrahydrofolate. 10-Formyltetrahydrofolate + H2O <=> Formate + Tetrahydrofolate (R00944, EC 3.5.1.10). Catalysed by formyltetrahydrofolate deformylase: purU (QJQ58_28040).
* 10-Formyltetrahydrofolate <=> Tetrahydrofolate. 10-Formyltetrahydrofolate + 5'-Phosphoribosylglycinamide <=> Tetrahydrofolate + 5'-Phosphoribosyl-N-formylglycinamide (R04325, EC 2.1.2.2). Catalysed by phosphoribosylglycinamide formyltransferase 1: purN.
* 10-Formyltetrahydrofolate <=> Tetrahydrofolate. 10-Formyltetrahydrofolate + 1-(5'-Phosphoribosyl)-5-amino-4-imidazolecarboxamide <=> Tetrahydrofolate + 1-(5'-Phosphoribosyl)-5-formamido-4-imidazolecarboxamide (R04560, EC 2.1.2.3). Catalysed by phosphoribosylaminoimidazolecarboxamide formyltransferase / IMP cyclohydrolase: purH (QJQ58_18440).
* Folate => Tetrahydrofolate. Tetrahydrofolate + 2 NAD+ <=> Folate + 2 NADH + 2 H+ (R00937, EC 1.5.1.3). Catalysed by dihydrofolate reductase: QJQ58_05045.
* Folate => Tetrahydrofolate. Tetrahydrofolate + 2 NADP+ <=> Folate + 2 NADPH + 2 H+ (R00940, EC 1.5.1.3). Catalysed by dihydrofolate reductase: QJQ58_05045.
* Folate <=> Dihydrofolate. Dihydrofolate + NAD+ <=> Folate + NADH + H+ (R02235, EC 1.5.1.3). Catalysed by dihydrofolate reductase: QJQ58_05045.
* Folate <=> Dihydrofolate. Dihydrofolate + NADP+ <=> Folate + NADPH + H+ (R02236, EC 1.5.1.3). Catalysed by dihydrofolate reductase: QJQ58_05045.

Other genes on the map:
* gcvPA (QJQ58_10425): aminomethyl-transferring glycine dehydrogenase subunit GcvPA [K00282; EC 1.4.4.2]
* gcvPB (QJQ58_10430): aminomethyl-transferring glycine dehydrogenase subunit GcvPB [K00283; EC 1.4.4.2]
* lpdA (QJQ58_03745): dihydrolipoyl dehydrogenase [K00382; EC 1.8.1.4]
* lpdA (QJQ58_05010): dihydrolipoyl dehydrogenase [K00382; EC 1.8.1.4]
* lpdA (QJQ58_17535): dihydrolipoyl dehydrogenase [K00382; EC 1.8.1.4]
* gcvH (QJQ58_10415): glycine cleavage system H protein [K02437]

Modules complete in this genome:
* Tetrahydrofolate biosynthesis, GTP => THF (M00126)
* C1-unit interconversion, prokaryotes (M00140)
* Glycine cleavage system (M00621)
